NAD(+) biosynthesis in Acinetobacter silvestris

Class: Cofactor biosynthesis. Proteins placed by automatic annotation (unreviewed entries).

Sub-pathway: NAD(+) from deamido-NAD(+) (L-Gln route)
Step 1 of 1: NAD(+) synthase (glutamine-hydrolyzing) (EC 6.3.5.1). Genes: nadE (B9T28_05615, A0A1Y3CHW5)
  deamido-NAD(+) + L-glutamine + ATP + H2O = L-glutamate + AMP + diphosphate + NAD(+) + H(+) [RHEA:24384]

Sub-pathway: iminoaspartate from L-aspartate (oxidase route)
Step 1 of 1: L-aspartate oxidase (EC 1.4.3.16). Genes: B9T28_04665 (A0A1Y3CK73)
  L-aspartate + O2 = iminosuccinate + H2O2 [RHEA:25876]

Sub-pathway: nicotinate D-ribonucleotide from nicotinate
Step 1 of 1: nicotinate phosphoribosyltransferase (EC 6.3.4.21). Genes: pncB (B9T28_12140, A0A1Y3CC66)
  5-phospho-alpha-D-ribose 1-diphosphate + nicotinate + ATP + H2O = nicotinate beta-D-ribonucleotide + ADP + phosphate + diphosphate [RHEA:36163]

Sub-pathway: quinolinate from iminoaspartate
Step 1 of 1: quinolinate synthase (EC 2.5.1.72). Genes: nadA (B9T28_13520, A0A1Y3CDC1)
  iminosuccinate + dihydroxyacetone phosphate = quinolinate + phosphate + 2 H2O + H(+) [RHEA:25888]

Sub-pathway: nicotinate D-ribonucleotide from quinolinate
Step 1 of 1: nicotinate-nucleotide diphosphorylase (carboxylating) (EC 2.4.2.19). Genes: B9T28_12595 (A0A1Y3CF87)
  nicotinate beta-D-ribonucleotide + CO2 + diphosphate = quinolinate + 5-phospho-alpha-D-ribose 1-diphosphate + 2 H(+) [RHEA:12733]
